MapMan bin: RNA processing > RNA surveillance > mRNA deadenylation-dependent decay > mRNA helicase (DHH1/DDX6)
Species: Zoysia japonica ssp. nagirizaki
Database: MapMan bin assignment (PLAZA 5.0)
Identifier: 16.4.2.6
Parent bin: RNA processing > RNA surveillance > mRNA deadenylation-dependent decay

Genes assigned to this bin (2):
- Zjn_sc00780.1.g00010.1.sm.mkhc
- Zjn_sc00004.1.g05470.1.sm.mkhc
